Dimethylallyl diphosphate biosynthesis in Okibacterium fritillariae

Class: Isoprenoid biosynthesis. Proteins placed by automatic annotation (unreviewed entries).

Sub-pathway: dimethylallyl diphosphate from (2E)-4-hydroxy-3-methylbutenyl diphosphate
Step 1 of 1: 4-hydroxy-3-methylbut-2-enyl diphosphate reductase (EC 1.17.7.4). Genes: ispH (SAMN06309945_1079, A0A1T5J010)
  dimethylallyl diphosphate + 2 oxidized [2Fe-2S]-[ferredoxin] + H2O = (2E)-4-hydroxy-3-methylbut-2-enyl diphosphate + 2 reduced [2Fe-2S]-[ferredoxin] + 2 H(+) [RHEA:24825]
  isopentenyl diphosphate + 2 oxidized [2Fe-2S]-[ferredoxin] + H2O = (2E)-4-hydroxy-3-methylbut-2-enyl diphosphate + 2 reduced [2Fe-2S]-[ferredoxin] + 2 H(+) [RHEA:24488]

Sub-pathway: dimethylallyl diphosphate from isopentenyl diphosphate
Step 1 of 1: isopentenyl-diphosphate Delta-isomerase (EC 5.3.3.2). Genes: idi (SAMN06309945_2848, A0A1T5L122)
  isopentenyl diphosphate = dimethylallyl diphosphate [RHEA:23284]
